Organism: Candidatus Pantoea floridensis. Proteins placed by automatic annotation (unreviewed entries).

Sub-pathway: (S)-malate from isocitrate
Step 2 of 2: malate synthase (EC 2.3.3.9). Genes: SAMN06273570_1530 (A0A286BSR1)
  glyoxylate + acetyl-CoA + H2O = (S)-malate + CoA + H(+) [RHEA:18181]

Pathway: glyoxylate cycle (carbohydrate metabolism) in Candidatus Pantoea floridensis.
